Organism: Limosa lapponica baueri. Proteins placed by automatic annotation (unreviewed entries).

Sub-pathway: isocitrate from oxaloacetate
Step 2 of 2: aconitate hydratase (EC 4.2.1.3). Genes: llap_633 (A0A2I0USH7)
  citrate = D-threo-isocitrate [RHEA:10336]

Sub-pathway: succinate from succinyl-CoA (ligase route)
Step 1 of 1: succinate--CoA ligase (ADP-forming) (EC 6.2.1.5). Genes: SUCLA2 (llap_8048, A0A2I0U6D6)
  succinate + ATP + CoA = succinyl-CoA + ADP + phosphate [RHEA:17661]
Step 1 of 1: succinate--CoA ligase (ADP-forming) (EC 6.2.1.5); succinate--CoA ligase (GDP-forming) (EC 6.2.1.4). Genes: SUCLG1 (llap_1019, A0A2I0URL5)
  succinate + ATP + CoA = succinyl-CoA + ADP + phosphate [RHEA:17661]
  GTP + succinate + CoA = succinyl-CoA + GDP + phosphate [RHEA:22120]
Step 1 of 1: succinate--CoA ligase (GDP-forming) (EC 6.2.1.4). Genes: llap_18118 (A0A2I0TCQ1)
  GTP + succinate + CoA = succinyl-CoA + GDP + phosphate [RHEA:22120]

Sub-pathway: fumarate from succinate (eukaryal route)
Step 1 of 1: succinate dehydrogenase (EC 1.3.5.1). Genes: llap_20508 (A0A2I0T5X8)
  a quinone + succinate = fumarate + a quinol [RHEA:40523]
Step 1 of 1: succinate dehydrogenase (EC 1.3.5.1). Genes: llap_2755 (A0A2I0ULJ7)
  a quinone + succinate = fumarate + a quinol [RHEA:40523]
  (R)-malate + a quinone = enol-oxaloacetate + a quinol [RHEA:79827]
  (S)-malate + a quinone = enol-oxaloacetate + a quinol [RHEA:79831]
  a ubiquinone + succinate = a ubiquinol + fumarate [RHEA:13713]

Sub-pathway: (S)-malate from fumarate
Step 1 of 1: fumarate hydratase (EC 4.2.1.2). Genes: llap_2754 (A0A2I0ULK4)
  (S)-malate = fumarate + H2O [RHEA:12460]

Pathway: tricarboxylic acid cycle (carbohydrate metabolism) in Limosa lapponica baueri.
